L-isoleucine biosynthesis in Streptomyces turgidiscabies Car8

Class: Amino-acid biosynthesis. Proteins placed by automatic annotation (unreviewed entries).

Sub-pathway: 2-oxobutanoate from pyruvate
Step 1 of 3: (R)-citramalate synthase (EC 2.3.3.21). Genes: STRTUCAR8_07765 (L7FF34)
  pyruvate + acetyl-CoA + H2O = (3R)-citramalate + CoA + H(+) [RHEA:19045]

Sub-pathway: L-isoleucine from 2-oxobutanoate
Step 1 of 4: acetolactate synthase (EC 2.2.1.6). Genes: ilvN (STRTUCAR8_07743, L7ES53), ilvB (STRTUCAR8_07742, L7ET19)
  2 pyruvate + H(+) = (2S)-2-acetolactate + CO2 [RHEA:25249]
Step 2 of 4: ketol-acid reductoisomerase (NADP(+)) (EC 1.1.1.86); ketol-acid reductoisomerase [NAD(P)(+)] (EC 1.1.1.383). Genes: ilvC (STRTUCAR8_07744, L7ERM0)
  (2R)-2,3-dihydroxy-3-methylbutanoate + NADP(+) = (2S)-2-acetolactate + NADPH + H(+) [RHEA:22068]
Step 3 of 4: dihydroxy-acid dehydratase (EC 4.2.1.9). Genes: ilvD (STRTUCAR8_04839, L7F9I1)
  (2R)-2,3-dihydroxy-3-methylbutanoate = 3-methyl-2-oxobutanoate + H2O [RHEA:24809]
  (2R,3R)-2,3-dihydroxy-3-methylpentanoate = (S)-3-methyl-2-oxopentanoate + H2O [RHEA:27694]
Step 4 of 4: branched-chain-amino-acid transaminase (EC 2.6.1.42). Genes: ilvE (STRTUCAR8_07758, L7FFF2)
  L-valine + 2-oxoglutarate = 3-methyl-2-oxobutanoate + L-glutamate [RHEA:24813]
  L-leucine + 2-oxoglutarate = 4-methyl-2-oxopentanoate + L-glutamate [RHEA:18321]
  L-isoleucine + 2-oxoglutarate = (S)-3-methyl-2-oxopentanoate + L-glutamate [RHEA:24801]
